Organism: Diceros bicornis minor. Proteins placed by automatic annotation (unreviewed entries).

Other members. Genes: HPG69_000858 (A0A7J7E5K4), HPG69_011745 (A0A7J7EHI2), HPG69_003748 (A0A7J7ETI8), HPG69_014497 (A0A7J7F4X3), HPG69_012605 (A0A7J7F8M5), HPG69_001761 (A0A7J7FBJ4)

Pathway: protein sumoylation (protein modification) in Diceros bicornis minor.
